L-valine biosynthesis in Vibrio mytili

Class: Amino-acid biosynthesis. Proteins placed by automatic annotation (unreviewed entries).

Sub-pathway: L-valine from pyruvate
Step 1 of 4: acetolactate synthase (EC 2.2.1.6). Genes: SU60_17975 (A0A0C3HNB8), ilvH (SU60_17970, A0A0C3I3J3), SU60_00015 (A0A0C3ICI0)
  2 pyruvate + H(+) = (2S)-2-acetolactate + CO2 [RHEA:25249]
Step 2 of 4: ketol-acid reductoisomerase (NADP(+)) (EC 1.1.1.86); ketol-acid reductoisomerase [NAD(P)(+)] (EC 1.1.1.383). Genes: ilvC (SU60_14195, A0A0C3I5M1)
  (2R)-2,3-dihydroxy-3-methylbutanoate + NADP(+) = (2S)-2-acetolactate + NADPH + H(+) [RHEA:22068]
  (2R,3R)-2,3-dihydroxy-3-methylpentanoate + NADP(+) = (S)-2-ethyl-2-hydroxy-3-oxobutanoate + NADPH + H(+) [RHEA:13493]
Step 3 of 4: dihydroxy-acid dehydratase (EC 4.2.1.9). Genes: ilvD (SU60_00030, A0A0C3EE05)
  (2R,3R)-2,3-dihydroxy-3-methylpentanoate = (S)-3-methyl-2-oxopentanoate + H2O [RHEA:27694]
  (2R)-2,3-dihydroxy-3-methylbutanoate = 3-methyl-2-oxobutanoate + H2O [RHEA:24809]
Step 4 of 4: branched-chain-amino-acid transaminase (EC 2.6.1.42). Genes: ilvE (SU60_00025, A0A0C3IEA9)
  L-isoleucine + 2-oxoglutarate = (S)-3-methyl-2-oxopentanoate + L-glutamate [RHEA:24801]
  L-valine + 2-oxoglutarate = 3-methyl-2-oxobutanoate + L-glutamate [RHEA:24813]
  L-leucine + 2-oxoglutarate = 4-methyl-2-oxopentanoate + L-glutamate [RHEA:18321]
